Protein homeostasis > ubiquitin-proteasome system > 26S proteasome > 19S regulatory particle > ATPase components > regulatory component RPT5
Magnolia biondii, MapMan bin assignment (PLAZA 5.0)

Identifier: 19.2.5.2.1.5
Parent bin: Protein homeostasis > ubiquitin-proteasome system > 26S proteasome > 19S regulatory particle > ATPase components

Genes assigned to this bin (1):
- MBI18_g37560_MAGBIO
